EMBL GEMs Neorhizobium galegae bv orientalis str HAMBI 540: Tyrosine, Tryptophan, and Phenylalanine Metabolism
Organism: Neorhizobium galegae bv orientalis str HAMBI 540
18 reactions and 27 genes.
The model file names no subsystems; reactions are grouped by the subsystem or pathway that their identifiers have in BiGG, VMH, KEGG or MetaCyc, so a group may be only a fragment of its pathway.

1. Anthranilate phosphoribosyltransferase, EC 2.4.2.18
   Anthranilate + 5-Phospho-alpha-D-ribose 1-diphosphate -> Diphosphate + N-(5-Phospho-D-ribosyl)anthranilate  (cytosol)
   Genes: WP_038586918.1

2. Phosphoribosylanthranilate isomerase (irreversible), EC 5.3.1.24
   N-(5-Phospho-D-ribosyl)anthranilate -> 1-(2-Carboxyphenylamino)-1-deoxy-D-ribulose 5-phosphate  (cytosol)
   Genes: WP_038591625.1

3. Indole-3-glycerol-phosphate synthase, EC 4.1.1.48
   1-(2-Carboxyphenylamino)-1-deoxy-D-ribulose 5-phosphate + H+ -> C'-(3-Indolyl)-glycerol 3-phosphate + CO2 + H2O  (cytosol)
   Genes: WP_038586922.1

4. Tryptophan synthase (indoleglycerol phosphate), EC 4.2.1.20
   C'-(3-Indolyl)-glycerol 3-phosphate + L-Serine -> Glyceraldehyde 3-phosphate + H2O + L-Tryptophan  (cytosol)
   Genes: WP_038591627.1 and WP_038591629.1

5. Tryptophan synthase (indoleglycerol phosphate), EC 4.2.1.20
   C'-(3-Indolyl)-glycerol 3-phosphate -> Glyceraldehyde 3-phosphate + Indole  (cytosol)
   Genes: WP_038591629.1

6. Tryptophan synthase (indole), EC 4.2.1.20
   Indole + L-Serine -> H2O + L-Tryptophan  (cytosol)
   Genes: WP_038591627.1

7. 3-deoxy-D-arabino-heptulosonate 7-phosphate synthetase, EC 2.5.1.54
   D-Erythrose 4-phosphate + H2O + Phosphoenolpyruvate -> 2-Dehydro-3-deoxy-D-arabino-heptonate 7-phosphate + Phosphate  (cytosol)
   Genes: WP_038584097.1 or WP_038586605.1

8. 3-dehydroquinate synthase, EC 4.2.3.4
   2-Dehydro-3-deoxy-D-arabino-heptonate 7-phosphate -> 3-Dehydroquinate + Phosphate  (cytosol)
   Genes: WP_046600841.1

9. 3-dehydroquinate dehydratase, irreversible, EC 4.2.1.10
   3-Dehydroquinate -> 3-Dehydroshikimate + H2O  (cytosol)
   Genes: WP_038542630.1 or WP_038585793.1 or WP_041365546.1

10. Shikimate dehydrogenase, EC 1.1.1.282
   3-Dehydroshikimate + H+ + NADPH <-> NADP+ + Shikimate  (cytosol)
   Genes: WP_038591590.1

11. Shikimate kinase, EC 2.7.1.71
   ATP + Shikimate -> ADP + H+ + Shikimate 5-phosphate  (cytosol)
   Genes: WP_038590696.1

12. 3-phosphoshikimate 1-carboxyvinyltransferase, EC 2.5.1.19
   Phosphoenolpyruvate + Shikimate 5-phosphate <-> 5-O-(1-Carboxyvinyl)-3-phosphoshikimate + Phosphate  (cytosol)
   Genes: WP_038584163.1 or WP_038590664.1

13. Chorismate synthase, EC 4.2.3.5
   5-O-(1-Carboxyvinyl)-3-phosphoshikimate -> Chorismate + Phosphate  (cytosol)
   Genes: WP_038584254.1

14. Chorismate mutase, EC 5.4.99.5
   Chorismate -> Prephenate  (cytosol)
   Genes: WP_038590935.1

15. Prephenate dehydrogenase, EC 1.3.1.12
   NAD+ + Prephenate -> 3-(4-Hydroxyphenyl)pyruvate + CO2 + NADH  (cytosol)
   Genes: WP_038590664.1 or WP_038590935.1

16. Tyrosine transaminase, EC 2.6.1.1, 2.6.1.5, 2.6.1.57
   2-Oxoglutarate + L-Tyrosine <-> 3-(4-Hydroxyphenyl)pyruvate + L-Glutamate  (cytosol)
   Genes: WP_038585139.1 or WP_038588280.1 or WP_038590171.1 or WP_038590274.1 or WP_038590666.1 or WP_038591684.1 or WP_041364572.1

17. Phenylalanine transaminase, EC 2.6.1.9
   2-Oxoglutarate + L-Phenylalanine <-> L-Glutamate + Phenylpyruvate  (cytosol)
   Genes: WP_038584736.1 or WP_038585139.1 or WP_038586081.1 or WP_038588280.1 or WP_038590171.1 or WP_038590274.1 or WP_038590666.1 or WP_038591684.1 or WP_041364572.1

18. Prephenate dehydratase, EC 4.2.1.91
   H+ + Prephenate -> CO2 + H2O + Phenylpyruvate  (cytosol)
   Genes: WP_038592119.1